# Lysine biosynthesis - Methanomicrobium antiquum
KEGG pathway manq00300
Organism: Methanomicrobium antiquum (Prokaryotes > Archaea > Methanobacteriota > Methanomicrobium)
Genes are placed on KEGG's reference pathway by orthology. The organism may not use every step.
Class: Metabolism > Amino acid metabolism

## Lysine biosynthesis, DAP aminotransferase pathway, aspartate => lysine (module M00527, complete in this genome)
(1) L-Aspartate => 4-Phospho-L-aspartate. ATP + L-Aspartate <=> ADP + 4-Phospho-L-aspartate (R00480, EC 2.7.2.4). Catalysed by aspartate kinase: L1994_00370.
(2) 4-Phospho-L-aspartate => L-Aspartate 4-semialdehyde. L-Aspartate 4-semialdehyde + Orthophosphate + NADP+ <=> 4-Phospho-L-aspartate + NADPH + H+ (R02291, EC 1.2.1.11). Catalysed by aspartate-semialdehyde dehydrogenase: asd (L1994_05405).
(3) L-Aspartate 4-semialdehyde => (2S,4S)-4-Hydroxy-2,3,4,5-tetrahydrodipicolinate. L-Aspartate 4-semialdehyde + Pyruvate <=> (2S,4S)-4-Hydroxy-2,3,4,5-tetrahydrodipicolinate + H2O (R10147, EC 4.3.3.7). Catalysed by 4-hydroxy-tetrahydrodipicolinate synthase: dapA (L1994_05420).
(4) (2S,4S)-4-Hydroxy-2,3,4,5-tetrahydrodipicolinate => 2,3,4,5-Tetrahydrodipicolinate. 2,3,4,5-Tetrahydrodipicolinate + NAD+ + H2O <=> (2S,4S)-4-Hydroxy-2,3,4,5-tetrahydrodipicolinate + NADH + H+ (R04198, EC 1.17.1.8). Catalysed by 4-hydroxy-tetrahydrodipicolinate reductase: dapB (L1994_05415). Alternatively: 2,3,4,5-Tetrahydrodipicolinate + NADP+ + H2O <=> (2S,4S)-4-Hydroxy-2,3,4,5-tetrahydrodipicolinate + NADPH + H+ (R04199, EC 1.17.1.8). Catalysed by 4-hydroxy-tetrahydrodipicolinate reductase: dapB.
(5) 2,3,4,5-Tetrahydrodipicolinate <=> LL-2,6-Diaminoheptanedioate. LL-2,6-Diaminoheptanedioate + 2-Oxoglutarate <=> 2,3,4,5-Tetrahydrodipicolinate + L-Glutamate + H2O (R07613, EC 2.6.1.83). Catalysed by LL-diaminopimelate aminotransferase: L1994_08055.
(6) LL-2,6-Diaminoheptanedioate <=> meso-2,6-Diaminoheptanedioate (R02735, EC 5.1.1.7). Catalysed by diaminopimelate epimerase: dapF (L1994_06795).
(7) meso-2,6-Diaminoheptanedioate => L-Lysine. meso-2,6-Diaminoheptanedioate <=> L-Lysine + CO2 (R00451, EC 4.1.1.20). Catalysed by diaminopimelate decarboxylase: lysA (L1994_08050).

## Lysine biosynthesis, succinyl-DAP pathway, aspartate => lysine (module M00016, partly present)
(1) L-Aspartate => 4-Phospho-L-aspartate. Reaction R00480 (L1994_00370), as in step 1 of module M00527.
(2) 4-Phospho-L-aspartate => L-Aspartate 4-semialdehyde. Reaction R02291 (asd), as in step 2 of module M00527.
(3) L-Aspartate 4-semialdehyde => (2S,4S)-4-Hydroxy-2,3,4,5-tetrahydrodipicolinate. Reaction R10147 (dapA), as in step 3 of module M00527.
(4) (2S,4S)-4-Hydroxy-2,3,4,5-tetrahydrodipicolinate => 2,3,4,5-Tetrahydrodipicolinate. Reaction R04198 (dapB), as in step 4 of module M00527. Alternatively: Reaction R04199 (dapB), as in step 4 of module M00527.
(5) 2,3,4,5-Tetrahydrodipicolinate => N-Succinyl-2-L-amino-6-oxoheptanedioate. Reaction R04365. No gene is listed for this step.
(6) N-Succinyl-2-L-amino-6-oxoheptanedioate <=> N-Succinyl-LL-2,6-diaminoheptanedioate. N-Succinyl-LL-2,6-diaminoheptanedioate + 2-Oxoglutarate <=> N-Succinyl-2-L-amino-6-oxoheptanedioate + L-Glutamate (R04475, EC 2.6.1.17). Catalysed by acetylornithine/N-succinyldiaminopimelate aminotransferase: L1994_01570.
(7) N-Succinyl-LL-2,6-diaminoheptanedioate => LL-2,6-Diaminoheptanedioate. N-Succinyl-LL-2,6-diaminoheptanedioate + H2O <=> Succinate + LL-2,6-Diaminoheptanedioate (R02734, EC 3.5.1.18). Catalysed by succinyl-diaminopimelate desuccinylase: L1994_05465.
(8) LL-2,6-Diaminoheptanedioate <=> meso-2,6-Diaminoheptanedioate. Reaction R02735 (dapF), as in step 6 of module M00527.
(9) meso-2,6-Diaminoheptanedioate => L-Lysine. Reaction R00451 (lysA), as in step 7 of module M00527.

## Further reactions
- 2-Oxoglutarate + Acetyl-CoA => (R)-2-Hydroxybutane-1,2,4-tricarboxylate. Acetyl-CoA + H2O + 2-Oxoglutarate <=> (R)-2-Hydroxybutane-1,2,4-tricarboxylate + CoA (R00271, EC 2.3.3.14). Catalysed by methanogen homocitrate synthase: L1994_01090.
- (R)-2-Hydroxybutane-1,2,4-tricarboxylate <=> (Z)-But-1-ene-1,2,4-tricarboxylate. (R)-2-Hydroxybutane-1,2,4-tricarboxylate <=> (Z)-But-1-ene-1,2,4-tricarboxylate + H2O (R03444, EC 4.2.1.114). Catalysed by methanogen homoaconitase large subunit: L1994_01085.
- (Z)-But-1-ene-1,2,4-tricarboxylate <=> Homoisocitrate. Homoisocitrate <=> (Z)-But-1-ene-1,2,4-tricarboxylate + H2O (R04371, EC 4.2.1.114). Catalysed by methanogen homoaconitase large subunit: L1994_01085.
- Homoisocitrate <=> 2-Oxoadipate. Homoisocitrate + NAD+ <=> 2-Oxoadipate + CO2 + NADH + H+ (R01934, EC 1.1.1.87). Catalysed by methanogen homoisocitrate dehydrogenase: L1994_01070.
- 2-Oxoadipate <=> L-2-Aminoadipate. L-2-Aminoadipate + 2-Oxoglutarate <=> 2-Oxoadipate + L-Glutamate (R01939, EC 2.6.1.39). Catalysed by 2-aminoadipate transaminase: L1994_04520.
- L-Homoserine <=> L-Aspartate 4-semialdehyde. L-Homoserine + NAD+ <=> L-Aspartate 4-semialdehyde + NADH + H+ (R01773, EC 1.1.1.3). Catalysed by homoserine dehydrogenase: L1994_06340.
- L-Homoserine <=> L-Aspartate 4-semialdehyde. L-Homoserine + NADP+ <=> L-Aspartate 4-semialdehyde + NADPH + H+ (R01775, EC 1.1.1.3). Catalysed by homoserine dehydrogenase: L1994_06340.

## Modules complete in this genome
- Lysine biosynthesis, DAP aminotransferase pathway, aspartate => lysine (M00527)
